Phospholipid metabolism in Citrobacter arsenatis

Class: Lipid metabolism. Proteins placed by automatic annotation (unreviewed entries).

Member: acyl phosphate:glycerol-3-phosphate acyltransferase (EC 2.3.1.275). Genes: plsY (E1B03_22590, A0A4P6WND3)
  an acyl phosphate + sn-glycerol 3-phosphate = a 1-acyl-sn-glycero-3-phosphate + phosphate [RHEA:34075]
Member: phosphate acyltransferase (EC 2.3.1.274). Genes: plsX (E1B03_10580, A0A4P6WI61)
  a fatty acyl-[ACP] + phosphate = an acyl phosphate + holo-[ACP] [RHEA:42292]
